Progressive trimming of alpha-1,2-linked mannose residues from Man9/8/7GlcNAc2 to produce Man5GlcNAc2

Organism: Danio rerio
Source: Reactome R-DRE-964827; GO: Golgi apparatus N-glycan mannose trimming (GO:1904381)

Inferred computationally, by protein orthology, from the curated human pathway; names of forms and residue numbers follow that pathway's proteins.

PMID: 10915796

Part of: N-glycan trimming and elongation in the cis-Golgi

Steps (the source gives no order):

(1) Progressive trimming of alpha-1,2-linked mannose residues from Man8GlcNAc2 to produce Man5GlcNAc2
(GlcNAc)2 (Man)8 glycans → (GlcNAc)2 (Man)5 (Asn)1 + 3 Man
Takes place in: Golgi lumen
Catalyst: MAN1A1/A2/C1 [Golgi membrane], mannosyl-oligosaccharide 1,2-alpha-mannosidase activity (EC 3.2.1.113)
Where:
  (GlcNAc)2 (Man)8 glycans = any of (GlcNAc)2 (Man)8b, (GlcNAc)2 (Man)8a, (GlcNAc)2 (Man)8c
  (GlcNAc)2 (Man)8b = N(4)-{alpha-D-Manp-(1->2)-alpha-D-Manp-(1->2)-alpha-D-Manp-(1->3)-[alpha-D-Manp-(1->3)-[alpha-D-Manp-(1->2)-alpha-D-Manp-(1->6)]-alpha-D-Manp-(1->6)]-beta-D-Manp-(1->4)-beta-D-GlcpNAc-(1->4)-beta-D-GlcpNAc}-Asn residue
  (GlcNAc)2 (Man)8a = N(4)-{alpha-D-Man-(1->2)-alpha-D-Man-(1->3)-[alpha-D-Man-(1->2)-alpha-D-Man-(1->3)-[alpha-D-Man-(1->2)-alpha-D-Man-(1->6)]-alpha-D-Man-(1->6)]-beta-D-Man-(1->4)-beta-D-GlcNAc-(1->4)-beta-D-GlcNAc}-Asn residue
  (GlcNAc)2 (Man)8c = N(4)-{alpha-D-Man-(1->2)-alpha-D-Man-(1->2)-alpha-D-Man-(1->3)-[alpha-D-Man-(1->6)-[alpha-D-Man-(1->2)-alpha-D-Man-(1->3)]-alpha-D-Man-(1->6)]-beta-D-Man-(1->4)-beta-D-GlcNAc-(1->4)-beta-D-GlcNAc}-Asn residue
  (GlcNAc)2 (Man)5 (Asn)1 = N-{alpha-Man-(1->3)-[alpha-Man-(1->3)-[alpha-Man-(1->6)]-alpha-Man-(1->6)]-beta-Man-(1->4)-beta-GlcNAc-(1->4)-beta-GlcNac}-L-Asn residue
  Man = D-mannopyranose
  MAN1A1/A2/C1 = any of MAN1A1, MAN1A2
PMID: 10915796
Leads on, in another pathway, to: Addition of GlcNAc to the glycan on the A arm (in N-glycan trimming and elongation in the cis-Golgi)

(2) Progressive trimming of alpha-1,2-linked mannose residues from Man9GlcNAc2 to produce Man5GlcNAc2
(GlcNAc)2 (Man)9 → (GlcNAc)2 (Man)5 (Asn)1 + 4 Man
Takes place in: Golgi lumen
Catalyst: MAN1A1/A2/C1 [Golgi membrane], mannosyl-oligosaccharide 1,2-alpha-mannosidase activity (EC 3.2.1.113)
Where:
  (GlcNAc)2 (Man)9 = N-{alpha-Man-(1->3)-[alpha-Man-(1->2)-alpha-Man-(1->6)]-alpha-Man-(1->6)-[alpha-Man-(1->6)-[alpha-Man-(1->2)-alpha-Man-(1->2)]-alpha-Man-(1->3)]-beta-Man-(1->4)-beta-GlcnAc-(1->4)-beta-GlcNAc}-L-Asn residue
PMID: 10915796
Leads on, in another pathway, to: Addition of GlcNAc to the glycan on the A arm (in N-glycan trimming and elongation in the cis-Golgi)

(3) Progressive trimming of alpha-1,2-linked mannose residues from Man7GlcNAc2 to produce Man5GlcNAc2
(GlcNAc)2 (Man)7bc → (GlcNAc)2 (Man)5 (Asn)1 + 2 Man
Takes place in: Golgi lumen
Catalyst: MAN1A1/A2/C1 [Golgi membrane], mannosyl-oligosaccharide 1,2-alpha-mannosidase activity (EC 3.2.1.113)
Where:
  (GlcNAc)2 (Man)7bc = N(4)-{alpha-D-Man-(1->2)-alpha-D-Man-(1->3)-[alpha-D-Man-(1->3)-[alpha-D-Man-(1->2)-alpha-D-Man-(1->6)]-alpha-D-Man-(1->6)]-beta-D-Man-(1->4)-beta-D-GlcNAc-(1->4)-beta-D-GlcNAc}-Asn residue
PMID: 10915796
Leads on, in another pathway, to: Addition of GlcNAc to the glycan on the A arm (in N-glycan trimming and elongation in the cis-Golgi)

Participating genes (2): man1a1, man1a2